MapMan bin: Chromatin organisation > DNA methylation > RNA-directed DNA methylation (RdDM) pathway > regulatory protein (IDN/IDP)
Species: Oryza sativa Kitaake
Database: MapMan bin assignment (PLAZA 5.0)
Identifier: 12.5.1.4
Parent bin: Chromatin organisation > DNA methylation > RNA-directed DNA methylation (RdDM) pathway

Genes assigned to this bin (6):
OsKitaake01g018500, OsKitaake01g032900, OsKitaake01g253200, OsKitaake02g130800, OsKitaake03g247100, OsKitaake05g040000
